Organism: Homo sapiens
Evidence: text mining, prediction, high-throughput screens or automatic expansion of pathway diagrams; not curated as such by hand

Text-mined or predicted regulation:
Transcription factors without a cited paper, each regulates transcription of [this gene product]: SRF [ENCODE-proximal]

Intercellular roles and location: intracellular

Target: PET117
Identifier: Q6UWS5
Protein name: Protein PET117 homolog, mitochondrial